L-alanine degradation via dehydrogenase pathway in Flaviflexus ciconiae

Class: Amino-acid degradation. Proteins placed by automatic annotation (unreviewed entries).

Sub-pathway: NH(3) and pyruvate from L-alanine
Step 1 of 1: alanine dehydrogenase (EC 1.4.1.1). Genes: ald (EJ997_03575, A0A3Q9G145)
  L-alanine + NAD(+) + H2O = pyruvate + NH4(+) + NADH + H(+) [RHEA:18405]
